Organism: Eudromia elegans. Proteins placed by automatic annotation (unreviewed entries).

Member: Delta(14)-sterol reductase (EC 1.3.1.70). Genes: Lbr (EUDELE_R12381, A0A7K7V8S2)
  4,4-dimethyl-5alpha-cholesta-8,24-dien-3beta-ol + NADP(+) = 4,4-dimethyl-5alpha-cholesta-8,14,24-trien-3beta-ol + NADPH + H(+) [RHEA:18561]
  5alpha-cholest-8,14-dien-3beta-ol + NADPH + H(+) = 5alpha-cholest-8-en-3beta-ol + NADP(+) [RHEA:46456]
  4,4-dimethyl-8,14-cholestadien-3beta-ol + NADPH + H(+) = 4,4-dimethyl-5alpha-cholest-8-en-3beta-ol + NADP(+) [RHEA:46812]
Member: 7-dehydrocholesterol reductase (EC 1.3.1.21). Genes: Dhcr7 (EUDELE_R06087, A0A7K7V9M7)
  cholesterol + NADP(+) = 7-dehydrocholesterol + NADPH + H(+) [RHEA:23984]
  7-dehydrodesmosterol + NADPH + H(+) = desmosterol + NADP(+) [RHEA:46740]

Pathway: cholesterol biosynthesis (steroid biosynthesis) in Eudromia elegans.
